3-dehydroquinate biosynthesis I

Organism: Zea mays CML103
Source: MaizeGDB_E2P2_CML103 E2P2 pathway table (computationally predicted pathway/genome database)

Reactions in order:
1. phosphoenolpyruvate + D-erythrose 4-phosphate + H2O => 3-deoxy-D-arabino-heptulosonate 7-phosphate + phosphate (EC 2.5.1.54; DAHPSYN-RXN)
   enzyme: 3-deoxy-7-phosphoheptulonate synthase, encoded by Zm00021ab018740, Zm00021ab032910, Zm00021ab032950, Zm00021ab109570, Zm00021ab110070, Zm00021ab166180, Zm00021ab198980, Zm00021ab201750, Zm00021ab215500, Zm00021ab220950, Zm00021ab288400, Zm00021ab333660, Zm00021ab373200
2. 3-deoxy-D-arabino-heptulosonate 7-phosphate => 3-dehydroquinate + phosphate (EC 4.2.3.4; 3-DEHYDROQUINATE-SYNTHASE-RXN)
   enzyme: 3-dehydroquinate synthase, encoded by Zm00021ab104280, Zm00021ab337650

Genes (15): Zm00021ab018740, Zm00021ab032910, Zm00021ab032950, Zm00021ab109570, Zm00021ab110070, Zm00021ab166180, Zm00021ab198980, Zm00021ab201750, Zm00021ab215500, Zm00021ab220950, Zm00021ab288400, Zm00021ab333660, Zm00021ab373200, Zm00021ab104280, Zm00021ab337650

Identifier: PWY-6164
Pathway class: 3-Dehydroquinate Biosynthesis
Linked pathways: D-erythrose 4-phosphate -> pentose phosphate pathway (non-oxidative branch); 3-dehydroquinate -> chorismate biosynthesis from 3-dehydroquinate; phosphoenolpyruvate -> Glycolysis
Evidence in the reference record: experimental

Summary (from the reference record of this pathway):
Chorismate is an intermediate in the synthesis of three amino acids: L-phenylalanine, L-tyrosine and L-tryptophan. In addition it is a precursor of folic acid, ubiquinone, menaquinone, and enterochelin [PMID 4200844]. Chorismate is synthesized from 3-dehydroquinate, which can be synthesized in different pathways in different organisms. In this pathway, which describes 3-dehydroquinate biosynthesis in bacteria, it is synthesized from the common central metabolism intermediate D-erythrose 4-phosphate in two steps. The pathway describes the first part of the shikimate pathway (see chorismate biosynthesis I), and is found in prokaryotes (mostly bacteria) and several eukaryotes, including ascomycete fungi, apicomplexans, plants and algae [PMID 16963634]. In Escherichia coli, the first reaction in the pathway is catalyzed by three separate enzymes, each of which is subject to feedback inhibition by one of the three amino acids that are synthesized from chorismate - L-phenylalanine, L-tyrosine and L-tryptophan. The enzyme subject to regulation by tryptophan (encoded by aroH) cannot be inhibited more than 60 percent, ensuring that sufficient enzymatic activity is present to permit synthesis of the other four metabolites synthesized from chorismate even in the presence of all three amino acids.
